Gluconeogenesis in Rheinheimera lutimaris

Class: Carbohydrate biosynthesis. Proteins placed by automatic annotation (unreviewed entries).

Member: pyruvate, water dikinase (EC 2.7.9.2). Genes: ppsA (HRH59_08280, A0A7Y5EHK3)
  pyruvate + ATP + H2O = phosphoenolpyruvate + AMP + phosphate + 2 H(+) [RHEA:11364]
Member: glucose-6-phosphate isomerase (EC 5.3.1.9). Genes: pgi (HRH59_00090, A0A7Y5AMB4)
  alpha-D-glucose 6-phosphate = beta-D-fructose 6-phosphate [RHEA:11816]
Member: triose-phosphate isomerase (EC 5.3.1.1). Genes: tpiA (HRH59_14025, A0A7Y5ASJ7)
  D-glyceraldehyde 3-phosphate = dihydroxyacetone phosphate [RHEA:18585]
Member: phosphoenolpyruvate carboxykinase (ATP) (EC 4.1.1.49). Genes: pckA (HRH59_16790, A0A7Y5ATC5)
  oxaloacetate + ATP = phosphoenolpyruvate + ADP + CO2 [RHEA:18617]
